D-alanine biosynthesis in Spirosoma arboris

Class: Amino-acid biosynthesis. Proteins placed by automatic annotation (unreviewed entries).

Sub-pathway: D-alanine from L-alanine
Step 1 of 1: alanine racemase (EC 5.1.1.1). Genes: GO755_39200 (A0A7K1SQP9)
  L-alanine = D-alanine [RHEA:20249]
